One subsystem of AGORA2 Bacillus halotolerans RRC 101, a genome-scale metabolic model of Bacillus halotolerans RRC 101, version 2.01: 22 reactions and 42 genes.

reaction | equation | compartment | EC | gene rule | PMID
aldehyde dehydrogenase (aminoacetaldehyde, nad[c]) | Aminoacetaldehyde + H2O + NAD+ <=> Glycine + 2 H+ + NADH | cytosol | 1.2.1.3 | L236_RS0103065 or L236_RS0110065 or WP_024123469.1 or L236_RS0120370 or WP_024120086.1 or WP_024120534.1 or WP_024123271.1 or L236_RS0119270 | -
Acyl-CoA hydrolase | Acyl coenzyme A + H2O <=> R total + CoA + 2 H+ | cytosol | - | L236_RS0106450 | -
(R)-Acetoin racemase | (R)-Acetoin <=> (S)-Acetoin | cytosol | - | WP_024121365.1 or L236_RS0107955 | -
(S)-alpha-hydroxyglutarate dehydrogenase | NAD+ + (S)-2-Hydroxyglutarate <=> 2-Oxoglutarate + H+ + NADH | cytosol | - | serA [WP_010334772.1] | -
2-Oxogluterate synthase | CO2 + NADH + Succinyl-CoA => 2-Oxoglutarate + CoA + NAD+ | cytosol | 1.2.4.2, 1.8.1.4, 2.3.1.61 | L236_RS0110100 or L236_RS0110095 | -
alcohol dehydrogenase (glycerol) | D-Glyceraldehyde + H+ + NADH <=> Glycerol + NAD+ | cytosol | 1.1.1.1 | WP_024122615.1 or WP_024121037.1 or L236_RS0109570 or WP_024121632.1 or WP_024120060.1 or L236_RS0113360 | -
alcohol dehydrogenase (butanol) | butanol + NAD+ <=> Butanal + H+ + NADH | cytosol | 1.1.1.- | unknown gene and (L236_RS0115745 or WP_024122650.1 or L236_RS0115740 or WP_024122651.1) | -
Lactaldehyde Dehydrogenase | H2O + (S)-lactaldehyde + NAD+ => 2 H+ + L-lactate + NADH | cytosol | 1.2.1.22 | L236_RS0115645 and L236_RS0115645 | -
S lactate acetaldehyde lyase formate forming | L-lactate => Acetaldehyde + Formate | cytosol | - | L236_RS0120095 | -
acetaldehyde dehydrogenase (acetylating) | Acetaldehyde + CoA + NAD+ <=> Acetyl-CoA + H+ + NADH | cytosol | 1.2.1.10 | - | -
Acetyl-CoA:carbon-dioxide ligase (ADP-forming) | Acetyl-CoA + Carboxybiotin-carboxyl-carrier protein => Holocarboxylase (biotin covalent bound to Lys residue of apoC) + Malonyl-CoA | cytosol | 6.4.1.2 | L236_RS0114575 and L236_RS0114570 | -
phosphotransacetylase | Acetyl-CoA + phosphate <=> Acetyl phosphate + CoA | cytosol | 2.3.1.8 | L236_RS0119105 or pta [WP_024123241.1] | -
acetate kinase | Acetate + ATP <=> Acetyl phosphate + ADP | cytosol | 2.7.2.1 | L236_RS0114720 or WP_024122488.1 | -
acylphosphatase (2) | Acetyl phosphate + H2O => Acetate + H+ + phosphate | cytosol | 3.6.1.7 | L236_RS0103265 | -
L-Lactate dehydrogenase, irreversible | 2 Ferricytochrome c + L-lactate => 2 Ferrocytochrome C + 2 H+ + Pyruvate | cytosol | - | L236_RS0100745 or WP_024120141.1 | -
2-aceto-2-hydroxybutanoate synthase | 2-Oxobutanoate + H+ + Pyruvate => (S)-2-Aceto-2-hydroxybutanoate + CO2 | cytosol | 2.2.1.6 | WP_024123079.1 or WP_024122386.1 | -
pyruvate oxidase | H2O + Pyruvate + Ubiquinone-8 => Acetate + CO2 + Ubiquinol-8 | cytosol | 1.2.2.2 | L236_RS0101455 | -
pyruvate oxidase | H+ + O2 + phosphate + Pyruvate => Acetyl phosphate + CO2 + Hydrogen peroxide | cytosol | 1.2.3.3 | WP_024120269.1 | -
L-Lactate dehydrogenase (ubiquinone) | L-lactate + Ubiquinone-8 => Pyruvate + Ubiquinol-8 | cytosol | 1.1.2.3 | WP_024120141.1 or L236_RS0100745 | -
L-Lactate dehydrogenase (menaquinone) | L-lactate + Menaquinone 8 => Menaquinol 8 + Pyruvate | cytosol | 1.1.2.3 | WP_024120141.1 or L236_RS0100745 | -
Malic Enzyme (NADP) | L-malate + NADP+ => CO2 + NADPH + Pyruvate | cytosol | 1.1.1.40 | L236_RS0114580 | -
Methylglyoxal Synthase | Dihydroxyacetone phosphate => methylglyoxal + phosphate | cytosol | 4.2.3.3 | L236_RS0110780 or WP_024121848.1 | -

Subsystem: Pyruvate metabolism